Organism: Schaalia cardiffensis F0333. Proteins placed by automatic annotation (unreviewed entries).

Sub-pathway: L-glutamate 5-semialdehyde from L-glutamate
Step 1 of 2: glutamate 5-kinase (EC 2.7.2.11). Genes: proB (HMPREF9004_0074, N6W9C1)
  L-glutamate + ATP = L-glutamyl 5-phosphate + ADP [RHEA:14877]
Step 2 of 2: glutamate-5-semialdehyde dehydrogenase (EC 1.2.1.41). Genes: proA (HMPREF9004_0073, N6WG06)
  L-glutamate 5-semialdehyde + phosphate + NADP(+) = L-glutamyl 5-phosphate + NADPH + H(+) [RHEA:19541]

Sub-pathway: L-proline from L-glutamate 5-semialdehyde
Step 1 of 1: pyrroline-5-carboxylate reductase (EC 1.5.1.2). Genes: proC (HMPREF9004_1701, N6X227)
  L-proline + NAD(+) = (S)-1-pyrroline-5-carboxylate + NADH + 2 H(+) [RHEA:14105]
  L-proline + NADP(+) = (S)-1-pyrroline-5-carboxylate + NADPH + 2 H(+) [RHEA:14109]

Pathway: L-proline biosynthesis (amino-acid biosynthesis) in Schaalia cardiffensis F0333.
